Protein translocation > chloroplast > inner envelope TIC translocation system > translocation channel (Tic110)
Lolium perenne, MapMan bin assignment (PLAZA 5.0)

Identifier: 23.1.3.2
Parent bin: Protein translocation > chloroplast > inner envelope TIC translocation system

Genes assigned to this bin (2):
- V3.Lp_chr1_0G9044
- V3.Lp_chr1_0G9046
